Organism: Adhaeretor mobilis HG15A2, genome GCF_007741515.1 (Planctomycetota); 10 of 21 orthologous groups of one pathway present.

- TufA, Translation elongation factor EF-Tu, a GTPase (COG0050): HG15A2_RS23230 (WP_145063750.1, 399 aa)
- Pth, Peptidyl-tRNA hydrolase (COG0193; EC 3.1.1.29): HG15A2_RS05990 (WP_145058795.1, 188 aa)
  an N-acyl-L-alpha-aminoacyl-tRNA + H2O = an N-acyl-L-amino acid + a tRNA + H(+)
- PrfA, Protein chain release factor RF1 (COG0216): HG15A2_RS03660 (WP_145057946.1, 169 aa), HG15A2_RS15870 (WP_145061217.1, 358 aa)
- Efp, Translation elongation factor P (EF-P)/translation initiation factor 5A (eIF-5A) (COG0231): HG15A2_RS16460 (WP_145061420.1, 187 aa), HG15A2_RS20860 (WP_145062962.1, 192 aa)
- Tsf, Translation elongation factor EF-Ts (COG0264): HG15A2_RS05260 (WP_145058527.1, 288 aa)
- InfC, Translation initiation factor IF-3 (COG0290): HG15A2_RS04310 (WP_145058190.1, 167 aa)
- InfA, Translation initiation factor IF-1 (COG0361): HG15A2_RS20815 (WP_145062946.1, 74 aa)
- FusA, Translation elongation factor EF-G, a GTPase (COG0480): HG15A2_RS01105 (WP_145056995.1, 702 aa), HG15A2_RS16340 (WP_145061386.1, 701 aa), HG15A2_RS23170 (WP_145063733.1, 709 aa)
- InfB, Translation initiation factor IF-2, a GTPase (COG0532): HG15A2_RS18035 (WP_145061986.1, 925 aa)
- PrfB, Protein chain release factor PrfB (COG1186): HG15A2_RS03335 (WP_145057825.1, 365 aa), HG15A2_RS14970 (WP_145060994.1, 141 aa)
Not found in this genome: SUI1 (COG0023), SUI2 (COG1093), GCD2 (COG1184), eRF1 (COG1503), GCD7 (COG1601), TIF6 (COG1976), EFB1 (COG2092), SelB (COG3276), PrfC (COG4108), TEF1 (COG5256), GCD11 (COG5257)

Pathway or system: Translation factors.
